# Vancomycin resistance - Actinobacillus porcitonsillarum
KEGG pathway apor01502
Organism: Actinobacillus porcitonsillarum (Prokaryotes > Bacteria > other Gammaproteobacteria > Actinobacillus)
Genes are placed on KEGG's reference pathway by orthology. The organism may not use every step.
Class: Human Diseases > Drug resistance: antimicrobial

Vancomycin (VCM) is a glycopeptide antibiotic agent that inhibits the synthesis of peptidolgycan in the production of bacterial cell walls. It is active in most Gram-positive bacteria and acts by binding to the D-Ala-D-Ala C-terminus of pentapeptide, thus blocking the addition of subunits to the peptidoglycan backbone. The resistance to VCM was first described among enterococci in the late 1980s in Europe. Subsequently, vancomycin-resistant enteococci (VRE) have been observed in many countries. The genes encoding resistance are carried on plasmids that can tranfer themselves from cell to cell and on tranponsons that can jump from plamids to the chromosome. Up to now, at least six resistance operon types are characterized, namely VanA, VanB, VanC, VanD, VanE and VanG. The VanA and VanB operons are detected on plasmids or in the chromosome, whereas the rest are found in the chromosome. In addition, Streptomyces, which is non-pathogenic, non-glycopeptide-producing actinomycete, also shows high-level resistance to VCM. In Streptomyces, novel genes (vanK and vanJ) are characterized with no counterparts found in the resistance clusters of pathogenic bacteria. The expression of vancomycin resistance pathway is induced by the VanS-VanR two component system, and D-Ala-D-Lac or D-Ala-D-Ser dipsipeptides are formed in place of D-Ala-D-Ala dipeptide. Thus, VCM cannot bind to pentadepsipeptide[D-Lac] or pentadepsipeptide[D-Ser]. The D-Ala-D-Lac variation shows high levels of resistance to VCM, especially in VanA type, wheras the D-Ala-D-Ser variation shows low levels of resistance. The modified pepidoglycan can interact with cross-linking enzymes (PBPs), thus cell wall is successfully formed.

Genes
- DDU33_04340: D-alanine--D-alanine ligase [K01921; EC 6.3.2.4]
- alr (DDU33_10395): alanine racemase [K01775; EC 5.1.1.1]
- DDU33_01285: UDP-N-acetylmuramoyl-tripeptide--D-alanyl-D-alanine ligase [K01929; EC 6.3.2.10]
- DDU33_01280: phospho-N-acetylmuramoyl-pentapeptide-transferase [K01000; EC 2.7.8.13]
- murG (DDU33_04330): undecaprenyldiphospho-muramoylpentapeptide beta-N-acetylglucosaminyltransferase [K02563; EC 2.4.1.227]
